Organism: Cardamine hirsuta
Source: MapMan bin assignment (PLAZA 5.0)

Genes assigned to this bin (1):
- CARHR213350

MapMan bin: RNA biosynthesis > RNA polymerase I-dependent transcription > transcription termination factor (TTF1)
Identifier: 15.2.6
Parent bin: RNA biosynthesis > RNA polymerase I-dependent transcription
